Aminosugar metabolism in Bacillus pseudomycoides Rock1 4
Subsystem of AGORA2 Bacillus pseudomycoides Rock1 4, a genome-scale metabolic model of Bacillus pseudomycoides Rock1 4, version 2.01. It holds 13 reactions and 20 genes.

1. N-Acetylglucosamine Kinase (ACGAMK), EC 2.7.1.59
   N-acetyl-D-glucosamine + ATP → N-acetyl-D-glucosamine 6-phosphate(2-) + ADP + H+  (cytosol)
   Rhea 17420; KEGG R01201; MetaNetX MNXR95249

2. N-Acetylglucosamine-6-Phosphate Deacetylase (AGDC), EC 3.5.1.25
   N-acetyl-D-glucosamine 6-phosphate(2-) + H2O → Acetate + D-Glucosamine 6-phosphate  (cytosol)
   Genes: Bacillus_pseudomycoides_Rock1_4__.RAST.CDS.3422
   Rhea 22939; KEGG R02059; MetaNetX MNXR95528

3. Glucosamine-6-Phosphate Deaminase (G6PDA), EC 3.5.99.6
   D-Glucosamine 6-phosphate + H2O → D-Fructose 6-phosphate + Ammonium  (cytosol)
   Genes: Bacillus_pseudomycoides_Rock1_4__.RAST.CDS.3423
   Rhea 12175; KEGG R00765; MetaNetX MNXR99905

4. Glutamine-Fructose-6-Phosphate Transaminase (GF6PTA), EC 2.6.1.16
   D-Fructose 6-phosphate + L-glutamine → D-Glucosamine 6-phosphate + L-glutamate  (cytosol)
   Genes: 526998.3.2003.peg
   MetaNetX MNXR100107

5. UDP-N-Acetylglucosamine Diphosphorylase (UAGDP), EC 2.7.7.23
   N-Acetyl-D-glucosamine 1-phosphate + H+ + UTP → Diphosphate + UDP-N-acetyl-alpha-D-glucosamine(2-)  (cytosol)
   Genes: 526998.3.3687_5_4.peg
   MetaNetX MNXR105033

6. UDP-N-acetylglucosamine 2-epimerase (UAG2E), EC 5.1.3.14
   UDP-N-acetyl-alpha-D-glucosamine(2-) ⇌ UDP-N-acetyl-D-mannosamine  (cytosol)
   Genes: Bacillus_pseudomycoides_Rock1_4__.RAST.CDS.4580
   MetaNetX MNXR55976

7. beta-1,4-N-acetylmannosaminyltransferase (UACMAMAT), EC 2.4.1.187
   UDP-N-acetyl-D-mannosamine + Undecaprenyl diphospho N-acetyl-glucosamine ⇌ N-Acetyl-beta-D-mannosaminyl-1,4-N-acetyl-D- glucosaminyldiphosphoundecaprenol + H+ + UDP  (cytosol)
   Genes: Bacillus_pseudomycoides_Rock1_4__.RAST.CDS.4833 or Bacillus_pseudomycoides_Rock1_4__.RAST.CDS.2329
   MetaNetX MNXR71097

8. UDP-N-acetyl-D-mannosamine oxidoreductase (UACMAMO), EC 1.1.1.336
   H2O + 2 NAD+ + UDP-N-acetyl-D-mannosamine → 3 H+ + 2 NADH + UDP-N-acetyl-D-mannosaminouronate  (cytosol)
   Genes: Bacillus_pseudomycoides_Rock1_4__.RAST.CDS.4658
   MetaNetX MNXR55975

9. UDP-N-acetyl-D-glucosamine 2-epimerase (Hydrolysis) (UAG2EMA), EC 3.2.1.183, 5.1.3.14, 5.1.3.7
   H2O + UDP-N-acetyl-alpha-D-glucosamine(2-) ⇌ N-acetyl-D-mannosamine + H+ + UDP  (cytosol)
   Genes: Bacillus_pseudomycoides_Rock1_4__.RAST.CDS.4580
   KEGG R00414; MetaNetX MNXR105025

10. N-acetylneuraminate synthase (ACNAMS), EC 2.5.1.56, 4.1.3.19
   N-acetyl-D-mannosamine + H2O + Phosphoenolpyruvate → N-acetylneuraminate + phosphate  (cytosol)
   Genes: Bacillus_pseudomycoides_Rock1_4__.RAST.CDS.1068
   MetaNetX MNXR26433

11. N-Acetyl-D-Mannosamine Kinase (AMANK), EC 2.7.1.60
   N-acetyl-D-mannosamine + ATP → N-acetyl-D-mannosamine 6-phosphate(2-) + ADP + H+  (cytosol)
   Genes: Bacillus_pseudomycoides_Rock1_4__.RAST.CDS.387
   Rhea 25256; KEGG R02705; MetaNetX MNXR95805

12. UDP-N-Acetylglucosamine 4-Epimerase (UAG4E), EC 5.1.3.7
   UDP-N-acetyl-alpha-D-glucosamine(2-) ⇌ UDP-N-acetyl-D-galactosamine(2-)  (cytosol)
   Genes: Bacillus_pseudomycoides_Rock1_4__.RAST.CDS.4663 or Bacillus_pseudomycoides_Rock1_4__.RAST.CDS.3833 or Bacillus_pseudomycoides_Rock1_4__.RAST.CDS.5697 or Bacillus_pseudomycoides_Rock1_4__.RAST.CDS.835 or Bacillus_pseudomycoides_Rock1_4__.RAST.CDS.1029 or Bacillus_pseudomycoides_Rock1_4__.RAST.CDS.4666 or Bacillus_pseudomycoides_Rock1_4__.RAST.CDS.4672 or Bacillus_pseudomycoides_Rock1_4__.RAST.CDS.4662
   MetaNetX MNXR55978

13. UDP-N-acetylglucosamine 1-carboxyvinyltransferase (EC 2.5.1.7) (UAGCVT_r)
   Phosphoenolpyruvate + UDP-N-acetyl-alpha-D-glucosamine(2-) ⇌ phosphate + UDP-N-acetyl-3-O-(1-carboxyvinyl)-D-glucosamine  (cytosol)
   Genes: Bacillus_pseudomycoides_Rock1_4__.RAST.CDS.4599 or Bacillus_pseudomycoides_Rock1_4__.RAST.CDS.4737
   MetaNetX MNXR55980

Genes: Bacillus_pseudomycoides_Rock1_4__.RAST.CDS.1068, Bacillus_pseudomycoides_Rock1_4__.RAST.CDS.3422, Bacillus_pseudomycoides_Rock1_4__.RAST.CDS.387, Bacillus_pseudomycoides_Rock1_4__.RAST.CDS.3423, 526998.3.2003.peg, Bacillus_pseudomycoides_Rock1_4__.RAST.CDS.4833, Bacillus_pseudomycoides_Rock1_4__.RAST.CDS.2329, Bacillus_pseudomycoides_Rock1_4__.RAST.CDS.4658, Bacillus_pseudomycoides_Rock1_4__.RAST.CDS.4580, Bacillus_pseudomycoides_Rock1_4__.RAST.CDS.4663, Bacillus_pseudomycoides_Rock1_4__.RAST.CDS.3833, Bacillus_pseudomycoides_Rock1_4__.RAST.CDS.5697, Bacillus_pseudomycoides_Rock1_4__.RAST.CDS.835, Bacillus_pseudomycoides_Rock1_4__.RAST.CDS.1029, Bacillus_pseudomycoides_Rock1_4__.RAST.CDS.4666, Bacillus_pseudomycoides_Rock1_4__.RAST.CDS.4672, Bacillus_pseudomycoides_Rock1_4__.RAST.CDS.4662, Bacillus_pseudomycoides_Rock1_4__.RAST.CDS.4599, Bacillus_pseudomycoides_Rock1_4__.RAST.CDS.4737, 526998.3.3687_5_4.peg